Shigella flexneri 36P
=====================

Carbohydrate-active enzymes of this genome, by CAZy family (locus or protein name [GenBank protein]).
Taxonomy ID: 623
Lineage: cellular organisms; Bacteria; Pseudomonadati; Pseudomonadota; Gammaproteobacteria; Enterobacterales; Enterobacteriaceae; Shigella
Glycoside Hydrolases (GH) in 38 proteins; GlycosylTransferases (GT) in 33 proteins; Carbohydrate Esterases (CE) in 4 proteins; Carbohydrate-Binding Modules (CBM) in 8 proteins

GH1 (2): CUC35_10015 [QGU71363.1]; CUC35_06590 [QGU70801.1]
GH2 (2): CUC35_08735 [QGU71157.1]; CUC35_16365 (fragment) [QGU72355.1]
GH3 (2): CUC35_19325 [QGU72818.1]; CUC35_13605 [QGU71954.1]
GH4 (2): CUC35_17185 [QGU72486.1]; CUC35_03360 [QGU70250.1]
GH8 (1): CUC35_05685 [QGU70651.1]
GH13 (4): CUC35_14870 [QGU72126.1]; CUC35_02545 (TreC) [QGU70115.1]; CUC35_18175 (fragment) [QGU72625.1]; CUC35_05990 [QGU70700.1]
GH23 (5): CUC35_09620 [QGU71295.1]; CUC35_18870 [QGU72745.1]; CUC35_11465 [QGU71598.1]; CUC35_01625 [QGU69956.1]; CUC35_00390 [QGU69731.1]
GH23+CBM50+CBM50 (1): CUC35_00520 [QGU69752.1]
GH24 (1): CUC35_21575 [QGU73180.1]
GH25 (1): CUC35_13855 [QGU71988.1]
GH31 (2): CUC35_04220 [QGU70389.1]; CUC35_06415 [QGU70774.1]
GH32 (1): CUC35_12435 [QGU71758.1]
GH37 (2): CUC35_18810 (TreA) [QGU72736.1]; CUC35_05600 (TreF) [QGU70639.1]
GH38 (1): CUC35_22285 [QGU73289.1]
GH65 (1): CUC35_18125 [QGU72620.1]
GH73 (2): CUC35_05985 [QGU70699.1]; CUC35_19455 (FlgJ) [QGU72841.1]
GH77 (1): CUC35_05030 [QGU70536.1]
GH102 (1): CUC35_10335 [QGU71413.1]
GH103 (1): CUC35_10850 [QGU71502.1]
GH186 (1): CUC35_19645 (MdoG) [QGU73669.1]
GHnc (1): CUC35_19375 [QGU72827.1]
GT2 (4): CUC35_12940 [QGU71846.1]; CUC35_14145 (fragment) [QGU73616.1]; CUC35_19640 [QGU72872.1]; CUC35_14140 [QGU72037.1]
GT4 (5): CUC35_06250 [QGU70742.1]; CUC35_06275 [QGU70747.1]; CUC35_19860 (fragment) [QGU72902.1]; CUC35_14095 (WcaL) [QGU72029.1]; CUC35_14065 (WcaI) [QGU72023.1]
GT5 (1): CUC35_05095 [QGU70547.1]
GT8 (2): CUC35_06265 [QGU70745.1]; CUC35_06255 [QGU70743.1]
GT9 (3): CUC35_06240 [QGU70740.1]; CUC35_06235 [QGU70739.1]; CUC35_06280 [QGU70748.1]
GT19 (1): CUC35_00645 [QGU69775.1]
GT26 (1): CUC35_07350 [QGU70932.1]
GT28 (1): CUC35_01105 (MurG) [QGU69860.1]
GT30 (1): CUC35_06290 [QGU70750.1]
GT35 (2): CUC35_05090 [QGU70546.1]; CUC35_05035 [QGU70537.1]
GT51 (3): CUC35_04890 [QGU70512.1]; CUC35_11655 (fragment) [QGU71633.1]; CUC35_00820 (MrcB) [QGU69808.1]
GT56 (1): CUC35_07340 [QGU70930.1]
GT83 (1): CUC35_12925 [QGU71844.1]
GT119 (2): CUC35_21805 [QGU73211.1]; CUC35_01110 [QGU69861.1]
GT120 (1): CUC35_07345 [QGU70931.1]
GT121 (1): CUC35_06245 [QGU70741.1]
GT126 (1): CUC35_14150 (WzY) [QGU72038.1]
GTnc (2): CUC35_22825 (NfrB) [QGU73366.1]; CUC35_14025 (WcaC) [QGU72017.1]
CE8 (1): CUC35_20625 [QGU73024.1]
CE9 (1): CUC35_22005 [QGU73241.1]
CE11 (1): CUC35_01075 (LpxC) [QGU69854.1]
CEnc (1): CUC35_02730 [QGU73521.1]
CBM34+GH13 (1): CUC35_23535 [QGU73486.1]
CBM48+GH13 (2): CUC35_05110 [QGU70550.1]; CUC35_05105 [QGU70549.1]
CBM50 (4): CUC35_10635 [QGU71468.1]; CUC35_11025 [QGU71530.1]; CUC35_10125 [QGU71381.1]; CUC35_15465 [QGU72218.1]